Organism: Nocardioides oleivorans. Proteins placed by automatic annotation (unreviewed entries).

Sub-pathway: IMP from hypoxanthine
Step 1 of 1: hypoxanthine phosphoribosyltransferase (EC 2.4.2.8). Genes: hpt (EUA93_04265, A0A4Q2RX95)
  GMP + diphosphate = guanine + 5-phospho-alpha-D-ribose 1-diphosphate [RHEA:25424]
  IMP + diphosphate = hypoxanthine + 5-phospho-alpha-D-ribose 1-diphosphate [RHEA:17973]

Pathway: IMP biosynthesis via salvage pathway (purine metabolism) in Nocardioides oleivorans.
